A KEGG organism pathway
Organism: Thermoanaerobacter wiegelii (Prokaryotes > Bacteria > Clostridia > Thermoanaerobacter)
The steps and any description are KEGG's general ones. This genome's genes are matched to them by orthology.

[Reaction sequence 1]
1) Phosphoenolpyruvate + D-Erythrose 4-phosphate => 2-Dehydro-3-deoxy-D-arabino-heptonate 7-phosphate. Phosphoenolpyruvate + D-Erythrose 4-phosphate + H2O <=> 2-Dehydro-3-deoxy-D-arabino-heptonate 7-phosphate + Orthophosphate (R01826, EC 2.5.1.54). Catalysed by 3-deoxy-7-phosphoheptulonate synthase: Thewi_1107, Thewi_1517.
2) 2-Dehydro-3-deoxy-D-arabino-heptonate 7-phosphate => 3-Dehydroquinate. 2-Dehydro-3-deoxy-D-arabino-heptonate 7-phosphate <=> 3-Dehydroquinate + Orthophosphate (R03083, EC 4.2.3.4). Catalysed by 3-dehydroquinate synthase: Thewi_1105.
3) 3-Dehydroquinate <=> 3-Dehydroshikimate. 3-Dehydroquinate <=> 3-Dehydroshikimate + H2O (R03084, EC 4.2.1.10). Catalysed by 3-dehydroquinate dehydratase II: Thewi_1228.
4) 3-Dehydroshikimate <=> Shikimate. Shikimate + NADP+ <=> 3-Dehydroshikimate + NADPH + H+ (R02413, EC 1.1.1.25). Catalysed by shikimate dehydrogenase: Thewi_1210.
5) Shikimate => Shikimate 3-phosphate. ATP + Shikimate <=> ADP + Shikimate 3-phosphate (R02412, EC 2.7.1.71). Catalysed by shikimate kinase: Thewi_1224.
6) Shikimate 3-phosphate <=> 5-O-(1-Carboxyvinyl)-3-phosphoshikimate. Phosphoenolpyruvate + Shikimate 3-phosphate <=> Orthophosphate + 5-O-(1-Carboxyvinyl)-3-phosphoshikimate (R03460, EC 2.5.1.19). Catalysed by 3-phosphoshikimate 1-carboxyvinyltransferase: Thewi_1109.
7) 5-O-(1-Carboxyvinyl)-3-phosphoshikimate => Chorismate. 5-O-(1-Carboxyvinyl)-3-phosphoshikimate <=> Chorismate + Orthophosphate (R01714, EC 4.2.3.5). Catalysed by chorismate synthase: Thewi_1657.

[Reaction sequence 2]
1) Chorismate => Anthranilate. Chorismate + Ammonia <=> Anthranilate + Pyruvate + H2O (R00985, EC 4.1.3.27). Catalysed by anthranilate synthase component I: Thewi_1524; anthranilate synthase component II: Thewi_1523. Alternatively: Chorismate + L-Glutamine <=> Anthranilate + Pyruvate + L-Glutamate (R00986, EC 4.1.3.27). Catalysed by anthranilate synthase component I: Thewi_1524; anthranilate synthase component II: Thewi_1523.
2) Anthranilate <=> N-(5-Phospho-D-ribosyl)anthranilate. N-(5-Phospho-D-ribosyl)anthranilate + Diphosphate <=> Anthranilate + 5-Phospho-alpha-D-ribose 1-diphosphate (R01073, EC 2.4.2.18). Catalysed by anthranilate phosphoribosyltransferase: Thewi_1522.
3) N-(5-Phospho-D-ribosyl)anthranilate <=> 1-(2-Carboxyphenylamino)-1-deoxy-D-ribulose 5-phosphate (R03509, EC 5.3.1.24). Catalysed by phosphoribosylanthranilate isomerase: Thewi_1520.
4) 1-(2-Carboxyphenylamino)-1-deoxy-D-ribulose 5-phosphate <=> Indoleglycerol phosphate. 1-(2-Carboxyphenylamino)-1-deoxy-D-ribulose 5-phosphate <=> Indoleglycerol phosphate + CO2 + H2O (R03508, EC 4.1.1.48). Catalysed by indole-3-glycerol phosphate synthase: Thewi_1521.
5) Indoleglycerol phosphate <=> L-Tryptophan. L-Serine + Indoleglycerol phosphate <=> L-Tryptophan + D-Glyceraldehyde 3-phosphate + H2O (R02722, EC 4.2.1.20). Catalysed by tryptophan synthase alpha chain: Thewi_1518; tryptophan synthase beta chain: Thewi_1519.

[Reaction sequence 3]
1) Chorismate <=> Prephenate (R01715, EC 5.4.99.5). Catalysed by chorismate mutase: Thewi_1304; chorismate mutase: Thewi_2608.
2) Prephenate => Phenylpyruvate. Prephenate <=> Phenylpyruvate + H2O + CO2 (R01373, EC 4.2.1.51). Catalysed by prephenate dehydratase: Thewi_1106.
3) Phenylpyruvate <=> L-Phenylalanine. L-Phenylalanine + 2-Oxoglutarate <=> Phenylpyruvate + L-Glutamate (R00694, EC 2.6.1.1, 2.6.1.9). Catalysed by aspartate aminotransferase: Thewi_1323; histidinol-phosphate aminotransferase: Thewi_2032.

[Reaction sequence 4]
1) Chorismate <=> Prephenate. Reaction R01715 (Thewi_1304, Thewi_2608), as in step 1 of reaction sequence 3.
2) Prephenate <=> 3-(4-Hydroxyphenyl)pyruvate. Prephenate + NAD+ <=> 3-(4-Hydroxyphenyl)pyruvate + CO2 + NADH + H+ (R01728, EC 1.3.1.12). Catalysed by prephenate dehydrogenase: Thewi_1108.
3) 3-(4-Hydroxyphenyl)pyruvate <=> L-Tyrosine. L-Tyrosine + 2-Oxoglutarate <=> 3-(4-Hydroxyphenyl)pyruvate + L-Glutamate (R00734, EC 2.6.1.1, 2.6.1.9). Catalysed by aspartate aminotransferase: Thewi_1323; histidinol-phosphate aminotransferase: Thewi_2032.

[Further reactions]
L-Arogenate => L-Phenylalanine. L-Arogenate <=> L-Phenylalanine + H2O + CO2 (R00691, EC 4.2.1.51). Catalysed by prephenate dehydratase: Thewi_1106.
Indoleglycerol phosphate <=> Indole. Indoleglycerol phosphate <=> Indole + D-Glyceraldehyde 3-phosphate (R02340, EC 4.2.1.20). Catalysed by tryptophan synthase alpha chain: Thewi_1518; tryptophan synthase beta chain: Thewi_1519.
Indole => L-Tryptophan. L-Serine + Indole <=> L-Tryptophan + H2O (R00674, EC 4.2.1.20). Catalysed by tryptophan synthase alpha chain: Thewi_1518; tryptophan synthase beta chain: Thewi_1519.

The pathway described above: Phenylalanine, tyrosine and tryptophan biosynthesis - Thermoanaerobacter wiegelii
KEGG pathway twi00400
Class: Metabolism > Amino acid metabolism

[Modules complete in this genome]
Shikimate pathway, phosphoenolpyruvate + erythrose-4P => chorismate (M00022)
Tryptophan biosynthesis, chorismate => tryptophan (M00023)
